Fatty acids biosynthesis in Dysosmobacter welbionis J115

Genome GCF_005121165.3 (Clostridia); 12 of 15 orthologous groups present.

- AccA, Acetyl-CoA carboxylase alpha subunit (COG0825; EC 6.4.1.2): EIO64_RS13670 (WP_021751422.1, 272 aa)
- AccB, Biotin carboxyl carrier protein (COG0511): EIO64_RS13685 (WP_021751425.1, 141 aa)
- AccD, Acetyl-CoA carboxylase beta subunit (COG0777; EC 6.4.1.2): EIO64_RS13675 (WP_036628633.1, 284 aa)
- FabD, Malonyl CoA-acyl carrier protein transacylase (COG0331; EC 2.3.1.39): EIO64_RS13655 (WP_119310592.1, 314 aa)
- FabH, 3-oxoacyl-[acyl-carrier-protein] synthase III (COG0332; EC 2.3.1.41;EC 2.3.1.180): EIO64_RS13665 (WP_021751421.1, 315 aa)
- FabG, 3-oxoacyl-[acyl-carrier-protein] reductase (COG1028; EC 1.1.1.100): EIO64_RS02640 (WP_136890751.1, 266 aa), EIO64_RS06820 (WP_021748997.1, 244 aa), EIO64_RS07015 (WP_136891060.1, 257 aa), EIO64_RS08045 (WP_021750610.1, 257 aa), EIO64_RS13650 (WP_036631366.1, 247 aa), EIO64_RS18020 (WP_036627612.1, 258 aa)
- FabA, 3-hydroxymyristoyl/3-hydroxydecanoyl-[acyl carrier protein] dehydratase (COG0764; EC 4.2.1.59): EIO64_RS09735 (WP_021748708.1, 143 aa), EIO64_RS13640 (WP_119310591.1, 145 aa)
- PaaJ, Acetyl-CoA acetyltransferase (COG0183; EC 2.3.1.9): EIO64_RS11935 (WP_021751364.1, 418 aa)
- FadB, 3-hydroxyacyl-CoA dehydrogenase (COG1250; EC 1.1.1.35): EIO64_RS09150 (WP_158629757.1, 311 aa), EIO64_RS15780 (WP_158629817.1, 318 aa), EIO64_RS16610 (WP_025544467.1, 278 aa), EIO64_RS18025 (WP_021748823.1, 312 aa)
- CaiD, Enoyl-CoA hydratase/carnithine racemase (COG1024; EC 4.2.1.17;EC 4.2.1.149): EIO64_RS09765 (WP_021748985.1, 266 aa), EIO64_RS18825 (WP_158629774.1, 167 aa), EIO64_RS18830 (WP_136891357.1, 102 aa)
- CaiA, Acyl-CoA dehydrogenase (COG1960; EC 1.3.99.-): EIO64_RS09750 (WP_119311803.1, 379 aa), EIO64_RS16615 (WP_021751625.1, 380 aa), EIO64_RS18075 (WP_021748811.1, 636 aa)
- AcpP, Acyl carrier protein (COG0236): EIO64_RS13690 (WP_021751426.1, 76 aa), EIO64_RS16185 (WP_021750891.1, 82 aa)
Not found in this genome: AccC (COG0439), FabI (COG0623), FabB (COG0304)
